# Vibrio furnissii VFN3

Carbohydrate-active enzymes of this genome, by CAZy family (locus or protein name [GenBank protein]).
Taxonomy ID: 29494
Lineage: cellular organisms; Bacteria; Pseudomonadati; Pseudomonadota; Gammaproteobacteria; Vibrionales; Vibrionaceae; Vibrio
Glycoside Hydrolases (GH) in 45 proteins; GlycosylTransferases (GT) in 25 proteins; Polysaccharide Lyases (PL) in 3 proteins; Carbohydrate Esterases (CE) in 5 proteins; Auxiliary Activitys (AA) in 1 proteins; Carbohydrate-Binding Modules (CBM) in 14 proteins

GH1
  LUM42_10010 [UHJ59205.1]
  LUM42_09725 [UHJ59151.1]
GH2
  LUM42_08205 [UHJ58865.1]
GH3
  LUM42_12390 (NagZ) [UHJ59623.1]
GH4
  LUM42_17500 [UHJ62804.1]
GH9
  LUM42_13230 [UHJ59777.1]
GH13
  LUM42_22350 [UHJ62357.1]
  LUM42_04095 (TreC) [UHJ60979.1]
  LUM42_23055 [UHJ62489.1]
GH18+CBM5
  LUM42_24160 [UHJ62700.1]
GH19+CBM5
  LUM42_03685 [UHJ61724.1]
GH20
  LUM42_11795 [UHJ59515.1]
  LUM42_13240 [UHJ59779.1]
GH23
  LUM42_12355 (SltY) [UHJ59616.1]
  LUM42_12320 [UHJ61821.1]
  LUM42_01145 [UHJ60465.1]
  LUM42_03885 (MltF) [UHJ60939.1]
  LUM42_10345 [UHJ61799.1]
  LUM42_02200 (MltC) [UHJ60632.1]
GH23+CBM50+CBM50+CBM50
  LUM42_11885 [UHJ59532.1]
GH24
  LUM42_21740 [UHJ62242.1]
GH32
  LUM42_09640 [UHJ59135.1]
GH36
  LUM42_08960 [UHJ59011.1]
GH42
  LUM42_06660 [UHJ61454.1]
GH43
  LUM42_05625 [UHJ61262.1]
GH53
  LUM42_06655 [UHJ61453.1]
GH73
  LUM42_11680 (FlgJ) [UHJ59495.1]
GH77
  LUM42_24275 (MalQ) [UHJ62722.1]
GH88
  LUM42_04890 [UHJ61119.1]
GH94
  LUM42_13245 [UHJ59780.1]
GH102
  LUM42_03380 (MltA) [UHJ60844.1]
GH103
  LUM42_04860 [UHJ61114.1]
GH105
  LUM42_18450 [UHJ62986.1]
GH154
  LUM42_04900 [UHJ61121.1]
GHnc
  LUM42_02710 [UHJ60722.1]
  LUM42_07760 [UHJ61657.1]
  LUM42_12570 [UHJ59658.1]
  LUM42_17035 [UHJ61943.1]
  LUM42_23340 (fragment) [UHJ62543.1]
  LUM42_10545 (MltG) [UHJ59301.1]
  LUM42_04185 [UHJ60992.1]
GT1
  LUM42_13715 [UHJ59868.1]
GT2
  LUM42_00855 [UHJ60415.1]
  LUM42_09565 [UHJ59123.1]
  LUM42_01025 [UHJ60447.1]
  LUM42_21905 [UHJ62275.1]
  LUM42_18265 [UHJ62950.1]
GT4
  LUM42_21900 [UHJ62274.1]
  LUM42_21895 [UHJ62273.1]
  LUM42_00850 [UHJ60414.1]
  LUM42_00880 [UHJ60420.1]
  LUM42_00845 [UHJ60413.1]
GT5
  LUM42_09120 (GlgA) [UHJ61781.1]
GT9
  LUM42_00860 [UHJ60416.1]
  LUM42_00875 (WaaF) [UHJ60419.1]
GT19
  LUM42_11930 (LpxB) [UHJ59540.1]
GT28
  LUM42_02880 (MurG) [UHJ60753.1]
GT30
  LUM42_00870 (WaaA) [UHJ60418.1]
GT35
  LUM42_24280 [UHJ62723.1]
GT51
  LUM42_22435 (MtgA) [UHJ62374.1]
  LUM42_13295 (MrcB) [UHJ59789.1]
  LUM42_14475 [UHJ60011.1]
GT119
  LUM42_02875 (FtsW) [UHJ60752.1]
  LUM42_04190 (RodA) [UHJ60993.1]
GT121
  LUM42_00885 [UHJ60421.1]
GT134
  LUM42_01000 [UHJ61702.1]
PL2
  LUM42_18370 [UHJ62970.1]
PL9
  LUM42_18400 [UHJ62976.1]
PL22
  LUM42_18355 [UHJ62967.1]
CE4
  LUM42_20640 (PuuE) [UHJ63396.1]
CE8+CE12
  LUM42_18410 [UHJ62978.1]
CE9
  LUM42_04415 (NagA) [UHJ61033.1]
CE11
  LUM42_02905 (LpxC) [UHJ60758.1]
AA10+CBM5
  LUM42_23250 [UHJ62527.1]
CBM5+GH18
  LUM42_21455 [UHJ62189.1]
CBM41+CBM41+CBM48+GH13
  LUM42_14815 (PulA) [UHJ60075.1]
CBM48+GH13
  LUM42_24100 (GlgX) [UHJ62688.1]
  LUM42_24270 (GlgB) [UHJ62721.1]
CBM50
  LUM42_00290 [UHJ60319.1]
  LUM42_02590 (NlpD) [UHJ60706.1]
  LUM42_24250 [UHJ62717.1]
  LUM42_23900 [UHJ62650.1]
CBM50+CBM50+CBM50
  LUM42_01620 [UHJ60540.1]